DTTP biosynthesis in Muricoccus pecuniae

Class: Pyrimidine metabolism. Proteins placed by automatic annotation (unreviewed entries).

Member: thymidylate synthase (FAD) (EC 2.1.1.148). Genes: thyX (FHS87_000867, A0A840XVR8)
  dUMP + (6R)-5,10-methylene-5,6,7,8-tetrahydrofolate + NADPH + H(+) = dTMP + (6S)-5,6,7,8-tetrahydrofolate + NADP(+) [RHEA:29043]
